Organism: Neorhizobium alkalisoli. Proteins placed by automatic annotation (unreviewed entries).

Sub-pathway: N(2)-acetyl-L-ornithine from L-glutamate
Step 1 of 4: amino-acid N-acetyltransferase (EC 2.3.1.1); glutamate N-acetyltransferase (EC 2.3.1.35). Genes: argJ (FHW37_106340, A0A561QJ58)
  L-glutamate + acetyl-CoA = N-acetyl-L-glutamate + CoA + H(+) [RHEA:24292]
  N(2)-acetyl-L-ornithine + L-glutamate = N-acetyl-L-glutamate + L-ornithine [RHEA:15349]
Step 2 of 4: acetylglutamate kinase (EC 2.7.2.8). Genes: argB (FHW37_104403, A0A561QS56)
  N-acetyl-L-glutamate + ATP = N-acetyl-L-glutamyl 5-phosphate + ADP [RHEA:14629]
Step 3 of 4: N-acetyl-gamma-glutamyl-phosphate reductase (EC 1.2.1.38). Genes: argC (FHW37_102327, A0A561R251)
  N-acetyl-L-glutamate 5-semialdehyde + phosphate + NADP(+) = N-acetyl-L-glutamyl 5-phosphate + NADPH + H(+) [RHEA:21588]
Step 4 of 4: acetylornithine transaminase (EC 2.6.1.11). Genes: argD (FHW37_104448, A0A561QS02)
  N(2)-acetyl-L-ornithine + 2-oxoglutarate = N-acetyl-L-glutamate 5-semialdehyde + L-glutamate [RHEA:18049]

Sub-pathway: carbamoyl phosphate from bicarbonate
Step 1 of 1: carbamoyl-phosphate synthase (glutamine-hydrolyzing) (EC 6.3.5.5). Genes: carA (FHW37_103371, A0A561QVV6)
  hydrogencarbonate + L-glutamine + 2 ATP + H2O = carbamoyl phosphate + L-glutamate + 2 ADP + phosphate + 2 H(+) [RHEA:18633]
  L-glutamine + H2O = L-glutamate + NH4(+) [RHEA:15889]
Step 1 of 1: carbamoyl-phosphate synthase (glutamine-hydrolyzing) (EC 6.3.5.5); carbamoyl-phosphate synthase (ammonia) (EC 6.3.4.16). Genes: carB (FHW37_103379, A0A561QVV5)
  hydrogencarbonate + L-glutamine + 2 ATP + H2O = carbamoyl phosphate + L-glutamate + 2 ADP + phosphate + 2 H(+) [RHEA:18633]
  hydrogencarbonate + NH4(+) + 2 ATP = carbamoyl phosphate + 2 ADP + phosphate + 2 H(+) [RHEA:18029]

Sub-pathway: L-arginine from L-ornithine and carbamoyl phosphate
Step 2 of 3: argininosuccinate synthase (EC 6.3.4.5). Genes: argG (FHW37_106192, A0A561QIM9)
  L-citrulline + L-aspartate + ATP = 2-(N(omega)-L-arginino)succinate + AMP + diphosphate + H(+) [RHEA:10932]
Step 3 of 3: argininosuccinate lyase (EC 4.3.2.1). Genes: argH (FHW37_106312, A0A561QJ13), argH (FHW37_105397, A0A561QPH1), argH (FHW37_101380, A0A561R7J7)
  2-(N(omega)-L-arginino)succinate = fumarate + L-arginine [RHEA:24020]

Pathway: L-arginine biosynthesis (amino-acid biosynthesis) in Neorhizobium alkalisoli.
